One subsystem of EMBL GEMs Planomicrobium flavidum S5 TSA 19, a genome-scale metabolic model of Planomicrobium flavidum S5 TSA 19: 3 reactions and 3 genes.
The model file names no subsystems; reactions are grouped by the subsystem or pathway that their identifiers have in BiGG, VMH, KEGG or MetaCyc, so a group may be only a fragment of its pathway.

reaction | equation | compartment | EC | gene rule | PMID
Glycerate kinase | ATP + (R)-Glycerate → 3-Phospho-D-glycerate + ADP + H+ | cytosol | 2.7.1.31 | WP_088006061.1 or WP_088007436.1 | -
Glycolate dehydrogenase (NAD) | Glyoxylate + H+ + Nicotinamide adenine dinucleotide - reduced → Glycolate + Nicotinamide adenine dinucleotide | cytosol | 1.1.1.79 | WP_088008642.1 | -
Glycolate dehydrogenase (NADP) | Glyoxylate + H+ + Nicotinamide adenine dinucleotide phosphate - reduced → Glycolate + Nicotinamide adenine dinucleotide phosphate | cytosol | 1.1.1.79 | WP_088008642.1 | -

Genes: WP_088006061.1, WP_088007436.1, WP_088008642.1

Subsystem: Glyoxylate Metabolism